MapMan bin: Vesicle trafficking > endocytic trafficking > ubiquitylated cargo adaptation > cargo deubiquitination > deubiquitinase recruiting protein (BRO1)
Species: Petunia axillaris
Database: MapMan bin assignment (PLAZA 5.0)
Identifier: 22.4.3.2.2
Parent bin: Vesicle trafficking > endocytic trafficking > ubiquitylated cargo adaptation > cargo deubiquitination

Genes assigned to this bin (2):
- Peaxi162Scf00119g01313
- Peaxi162Scf00205g00924
